# External stimuli response > pathogen > pattern-triggered immunity (PTI) network > bacterial elicitor response

Organism: Zea mays
Source: MapMan bin assignment (PLAZA 5.0)

External stimuli response > pathogen > pattern-triggered immunity (PTI) network > bacterial elicitor response > FLS2-BAK1 flagellin receptor complex (8):
- LOC100274061 (putative protein kinase superfamily protein)
- LOC100279389 (uncharacterized LOC100279389)
- LOC100382052 (Somatic embryogenesis receptor kinase 2)
- LOC103641205 (somatic embryogenesis receptor kinase 2-like)
- LOC103645931 (LRR receptor-like serine/threonine-protein kinase FLS2)
- LOC542015 (somatic embryogenesis receptor-like kinase 1)
- LOC542016 (somatic embryogenesis receptor-like kinase 2)
- LOC542670 (somatic embryogenesis receptor-like kinase 3)

External stimuli response > pathogen > pattern-triggered immunity (PTI) network > bacterial elicitor response > protein kinase (BSK1) (2):
LOC100192644 LOC100273485

External stimuli response > pathogen > pattern-triggered immunity (PTI) network > bacterial elicitor response > protein kinase (PCRK) (2):
- LOC100279292 (uncharacterized LOC100279292)
- LOC103643525 (serine/threonine-protein kinase PCRK1)

Identifier: 26.9.1.1
Parent bin: External stimuli response > pathogen > pattern-triggered immunity (PTI) network
Child terms with annotated genes: External stimuli response > pathogen > pattern-triggered immunity (PTI) network > bacterial elicitor response > FLS2-BAK1 flagellin receptor complex (8); External stimuli response > pathogen > pattern-triggered immunity (PTI) network > bacterial elicitor response > protein kinase (BSK1) (2); External stimuli response > pathogen > pattern-triggered immunity (PTI) network > bacterial elicitor response > protein kinase (PCRK) (2)
